Pathway: Folate biosynthesis - Vulpes vulpes (red fox)
KEGG pathway vvp00790
Organism: Vulpes vulpes (red fox) (Eukaryotes > Animals > Mammals > Carnivora)
Genes are placed on KEGG's reference pathway by orthology. The organism may not use every step.
Class: Metabolism > Metabolism of cofactors and vitamins

[Tetrahydrobiopterin biosynthesis, GTP => BH4 (module M00842, complete in this genome)]
1. GTP => Formamidopyrimidine nucleoside triphosphate. GTP + H2O <=> Formamidopyrimidine nucleoside triphosphate (R00428, EC 3.5.4.16). Catalysed by GTP cyclohydrolase IA: GCH1 (112921412).
2. Formamidopyrimidine nucleoside triphosphate => 2,5-Diaminopyrimidine nucleoside triphosphate. Formamidopyrimidine nucleoside triphosphate + H2O <=> 2,5-Diaminopyrimidine nucleoside triphosphate + Formate (R05046, EC 3.5.4.16). Catalysed by GTP cyclohydrolase IA: GCH1.
3. 2,5-Diaminopyrimidine nucleoside triphosphate <=> 2,5-Diamino-6-(5'-triphosphoryl-3',4'-trihydroxy-2'-oxopentyl)-amino-4-oxopyrimidine (R05048, EC 3.5.4.16). Catalysed by GTP cyclohydrolase IA: GCH1.
4. 2,5-Diamino-6-(5'-triphosphoryl-3',4'-trihydroxy-2'-oxopentyl)-amino-4-oxopyrimidine => 7,8-Dihydroneopterin 3'-triphosphate. 7,8-Dihydroneopterin 3'-triphosphate + H2O <=> 2,5-Diamino-6-(5'-triphosphoryl-3',4'-trihydroxy-2'-oxopentyl)-amino-4-oxopyrimidine (R04639, EC 3.5.4.16). Catalysed by GTP cyclohydrolase IA: GCH1.
5. 7,8-Dihydroneopterin 3'-triphosphate => 6-Pyruvoyltetrahydropterin. 7,8-Dihydroneopterin 3'-triphosphate <=> 6-Pyruvoyltetrahydropterin + Triphosphate (R04286, EC 4.2.3.12). Catalysed by 6-pyruvoyltetrahydropterin/6-carboxytetrahydropterin synthase: PTS (112925925).
6. 6-Pyruvoyltetrahydropterin => Tetrahydrobiopterin. Tetrahydrobiopterin + 2 NADP+ <=> 6-Pyruvoyltetrahydropterin + 2 NADPH + 2 H+ (R08208, EC 1.1.1.153). Catalysed by sepiapterin reductase: SPR (112916746).

[Molybdenum cofactor biosynthesis, GTP => molybdenum cofactor (module M00880, complete in this genome)]
1. GTP => (8S)-3',8-Cyclo-7,8-dihydroguanosine 5'-triphosphate. GTP + S-Adenosyl-L-methionine + Reduced acceptor <=> (8S)-3',8-Cyclo-7,8-dihydroguanosine 5'-triphosphate + 5'-Deoxyadenosine + L-Methionine + Acceptor (R09394, EC 4.1.99.22). Catalysed by GTP 3',8-cyclase / cyclic pyranopterin monophosphate synthase: MOCS1 (112913965).
2. (8S)-3',8-Cyclo-7,8-dihydroguanosine 5'-triphosphate => Precursor Z. (8S)-3',8-Cyclo-7,8-dihydroguanosine 5'-triphosphate + H2O <=> Precursor Z + Diphosphate (R11372, EC 4.6.1.17). Catalysed by GTP 3',8-cyclase / cyclic pyranopterin monophosphate synthase: MOCS1.
3. Precursor Z => Molybdopterin. Precursor Z + 2 Thiocarboxy-[sulfur-carrier protein] <=> Molybdopterin + 2 Sulfur-carrier protein (R09395, EC 2.8.1.12). Catalysed by molybdopterin synthase catalytic subunit: MOCS2 (112933760).
4. Molybdopterin => Adenylated molybdopterin. ATP + Molybdopterin <=> Diphosphate + Adenylated molybdopterin (R09726, EC 2.7.7.75). Catalysed by gephyrin: GPHN (112927178).
5. Adenylated molybdopterin => Molybdoenzyme molybdenum cofactor. Adenylated molybdopterin + Molybdate <=> Molybdoenzyme molybdenum cofactor + AMP + H2O (R09735, EC 2.10.1.1). Catalysed by gephyrin: GPHN.

[Tetrahydrofolate biosynthesis, GTP => THF (module M00126, partly present)]
1. GTP => Formamidopyrimidine nucleoside triphosphate. Reaction R00428 (GCH1), as in step 1 of module M00842.
2. Formamidopyrimidine nucleoside triphosphate => 2,5-Diaminopyrimidine nucleoside triphosphate. Reaction R05046 (GCH1), as in step 2 of module M00842.
3. 2,5-Diaminopyrimidine nucleoside triphosphate => 2,5-Diamino-6-(5'-triphosphoryl-3',4'-trihydroxy-2'-oxopentyl)-amino-4-oxopyrimidine. Reaction R05048 (GCH1), as in step 3 of module M00842.
4. 2,5-Diamino-6-(5'-triphosphoryl-3',4'-trihydroxy-2'-oxopentyl)-amino-4-oxopyrimidine => 7,8-Dihydroneopterin 3'-triphosphate. Reaction R04639 (GCH1), as in step 4 of module M00842.
5. 7,8-Dihydroneopterin 3'-triphosphate => Dihydroneopterin phosphate. Reaction R04638. No gene is listed for this step.
6. Dihydroneopterin phosphate => 7,8-Dihydroneopterin. Reaction R04621. No gene is listed for this step.
- Alternative to steps 5-6: 7,8-Dihydroneopterin 3'-triphosphate => 7,8-Dihydroneopterin. 7,8-Dihydroneopterin 3'-triphosphate + 3 H2O <=> 7,8-Dihydroneopterin + 3 Orthophosphate (R04620, EC 3.1.3.1). Catalysed by alkaline phosphatase: ALPI (112925455), ALPL (112929839).
7. 7,8-Dihydroneopterin => 6-(Hydroxymethyl)-7,8-dihydropterin. Reaction R03504. No gene is listed for this step.
8. 6-(Hydroxymethyl)-7,8-dihydropterin => 6-Hydroxymethyl-7,8-dihydropterin diphosphate. Reaction R03503. No gene is listed for this step.
9. From the product of step 7: 6-(Hydroxymethyl)-7,8-dihydropterin => Dihydropteroate. Reaction R03066. No gene is listed for this step.
10. From the product of step 8: 6-Hydroxymethyl-7,8-dihydropterin diphosphate => Dihydropteroate. Reaction R03067. No gene is listed for this step.
11. Dihydropteroate => Dihydrofolate. ATP + Dihydropteroate + L-Glutamate <=> ADP + Orthophosphate + Dihydrofolate (R02237, EC 6.3.2.17). Catalysed by folylpolyglutamate synthase: FPGS (112927912).
12. Dihydrofolate <=> Tetrahydrofolate. Tetrahydrofolate + NAD+ <=> Dihydrofolate + NADH + H+ (R00936, EC 1.5.1.3). Catalysed by dihydrofolate reductase: DHFR (112919725). Alternatively: Tetrahydrofolate + NADP+ <=> Dihydrofolate + NADPH + H+ (R00939, EC 1.5.1.3). Catalysed by dihydrofolate reductase: DHFR.

[Further reactions]
- 7,8-Dihydroneopterin 3'-triphosphate => 6-Carboxy-5,6,7,8-tetrahydropterin. 7,8-Dihydroneopterin 3'-triphosphate + H2O <=> 6-Carboxy-5,6,7,8-tetrahydropterin + Acetaldehyde + Triphosphate (R09959, EC 4.1.2.50). Catalysed by 6-pyruvoyltetrahydropterin/6-carboxytetrahydropterin synthase: PTS.
- Dihydrofolate <=> Folate. Dihydrofolate + NAD+ <=> Folate + NADH + H+ (R02235, EC 1.5.1.3). Catalysed by dihydrofolate reductase: DHFR.
- Folate => Tetrahydrofolate. Tetrahydrofolate + 2 NAD+ <=> Folate + 2 NADH + 2 H+ (R00937, EC 1.5.1.3). Catalysed by dihydrofolate reductase: DHFR.
- Tetrahydrofolate <=> THF-L-glutamate. ATP + Tetrahydrofolate + L-Glutamate <=> ADP + Orthophosphate + THF-L-glutamate (R00942, EC 6.3.2.17). Catalysed by folylpolyglutamate synthase: FPGS.
- Folate => Tetrahydrofolate. Tetrahydrofolate + 2 NADP+ <=> Folate + 2 NADPH + 2 H+ (R00940, EC 1.5.1.3). Catalysed by dihydrofolate reductase: DHFR.
- Dihydrofolate <=> Folate. Dihydrofolate + NADP+ <=> Folate + NADPH + H+ (R02236, EC 1.5.1.3). Catalysed by dihydrofolate reductase: DHFR.
- 6-Pyruvoyltetrahydropterin => 6-Lactoyl-5,6,7,8-tetrahydropterin. 6-Lactoyl-5,6,7,8-tetrahydropterin + NADP+ <=> 6-Pyruvoyltetrahydropterin + NADPH + H+ (R04285, EC 1.1.1.184, 1.1.1.21). Catalysed by aldehyde reductase: AKR1B1 (112928987); carbonyl reductase 1: 112910256, 112910259, 112910262, 112910266.
- 6-Lactoyl-5,6,7,8-tetrahydropterin => Tetrahydrobiopterin. Tetrahydrobiopterin + NADP+ <=> 6-Lactoyl-5,6,7,8-tetrahydropterin + NADPH + H+ (R01813, EC 1.1.1.153). Catalysed by sepiapterin reductase: SPR.
- Tetrahydrobiopterin => 4a-Hydroxytetrahydrobiopterin. L-Phenylalanine + Tetrahydrobiopterin + Oxygen <=> L-Tyrosine + 4a-Hydroxytetrahydrobiopterin (R07211, EC 1.14.16.1). Catalysed by phenylalanine-4-hydroxylase: PAH (112930718).
- 4a-Hydroxytetrahydrobiopterin => Dihydrobiopterin. 4a-Hydroxytetrahydrobiopterin <=> Dihydrobiopterin + H2O (R04734, EC 4.2.1.96). Catalysed by 4a-hydroxytetrahydrobiopterin dehydratase: PCBD2 (112917039), PCBD1 (112924067).
- Dihydrobiopterin <=> Tetrahydrobiopterin. Dihydrobiopterin + NADH + H+ <=> Tetrahydrobiopterin + NAD+ (R01793, EC 1.5.1.34). Catalysed by dihydropteridine reductase: QDPR (112920041).
- Tetrahydrobiopterin => 4a-Hydroxytetrahydrobiopterin. L-Tyrosine + Tetrahydrobiopterin + Oxygen <=> 3,4-Dihydroxy-L-phenylalanine + 4a-Hydroxytetrahydrobiopterin (R07212, EC 1.14.16.2). Catalysed by tyrosine 3-monooxygenase: TH (112924141).
- Tetrahydrobiopterin => 4a-Hydroxytetrahydrobiopterin. L-Tryptophan + Tetrahydrobiopterin + Oxygen <=> 5-Hydroxy-L-tryptophan + 4a-Hydroxytetrahydrobiopterin (R07213, EC 1.14.16.4). Catalysed by tryptophan 5-monooxygenase: TPH2 (112922180), TPH1 (112927027).
- Dihydrobiopterin <=> Tetrahydrobiopterin. Dihydrobiopterin + NADPH + H+ <=> Tetrahydrobiopterin + NADP+ (R01794, EC 1.5.1.34). Catalysed by dihydropteridine reductase: QDPR.
- 7,8-Dihydrobiopterin => Tetrahydrobiopterin. Tetrahydrobiopterin + NADP+ <=> 7,8-Dihydrobiopterin + NADPH + H+ (R11765, EC 1.5.1.3). Catalysed by dihydrofolate reductase: DHFR.
- Sepiapterin => 7,8-Dihydrobiopterin. 7,8-Dihydrobiopterin + NADP+ <=> Sepiapterin + NADPH + H+ (R02975, EC 1.1.1.153, 1.1.1.184). Catalysed by sepiapterin reductase: SPR; carbonyl reductase 1: 112910256, 112910259, 112910262, 112910266.
- 6-Pyruvoyltetrahydropterin => 6-(1'-Hydroxy-2'-oxopropyl)-tetrahydropterin. 6-(1'-Hydroxy-2'-oxopropyl)-tetrahydropterin + NADP+ <=> 6-Pyruvoyltetrahydropterin + NADPH + H+ (R11763, EC 1.1.1.153, 1.1.1.213). Catalysed by sepiapterin reductase: SPR; aldo-keto reductase family 1 member C3: 112933725.
- 6-(1'-Hydroxy-2'-oxopropyl)-tetrahydropterin => Tetrahydrobiopterin. Tetrahydrobiopterin + NADP+ <=> 6-(1'-Hydroxy-2'-oxopropyl)-tetrahydropterin + NADPH + H+ (R11764, EC 1.1.1.21). Catalysed by aldehyde reductase: AKR1B1.
- Molybdoenzyme molybdenum cofactor => Thio-molybdenum cofactor. Molybdoenzyme molybdenum cofactor + L-Cysteine + Reduced acceptor + H+ <=> Thio-molybdenum cofactor + L-Alanine + H2O + Acceptor (R11583, EC 2.8.1.9). Catalysed by molybdenum cofactor sulfurtransferase: MOCOS (112918830).
- THF-polyglutamate <=> THF-polyglutamate. ATP + THF-polyglutamate(n) + L-Glutamate <=> ADP + Orthophosphate + THF-polyglutamate(n+1) (R04241, EC 6.3.2.17). Catalysed by folylpolyglutamate synthase: FPGS.
- THF-polyglutamate => Tetrahydrofolate. THF-polyglutamate + (n-1) H2O <=> Tetrahydrofolate + (n-1) L-Glutamate (R04242, EC 3.4.19.9). Catalysed by gamma-glutamyl hydrolase: GGH (112929757).

[Modules complete in this genome]
- Tetrahydrobiopterin biosynthesis, GTP => BH4 (M00842)
- Molybdenum cofactor biosynthesis, GTP => molybdenum cofactor (M00880)
